ADP-L-glycero-beta-D-manno-heptose biosynthesis in Geotalea daltonii FRC-32

Class: Nucleotide-sugar biosynthesis. Proteins placed by automatic annotation (unreviewed entries).

Sub-pathway: ADP-L-glycero-beta-D-manno-heptose from D-glycero-beta-D-manno-heptose 7-phosphate
Step 1 of 4: D-glycero-beta-D-manno-heptose-7-phosphate kinase (EC 2.7.1.167); D-glycero-beta-D-manno-heptose 1-phosphate adenylyltransferase (EC 2.7.7.70). Genes: hldE (Geob_2120, B9M8X8)
  D-glycero-beta-D-manno-heptose 7-phosphate + ATP = D-glycero-beta-D-manno-heptose 1,7-bisphosphate + ADP + H(+) [RHEA:27473]
  D-glycero-beta-D-manno-heptose 1-phosphate + ATP + H(+) = ADP-D-glycero-beta-D-manno-heptose + diphosphate [RHEA:27465]
